EMBL GEMs Mycobacterium mantenii DSM 45255: Arginine and proline metabolism
Organism: Mycobacterium mantenii DSM 45255
33 reactions and 33 genes.
The model file names no subsystems; reactions are grouped by the subsystem or pathway that their identifiers have in BiGG, VMH, KEGG or MetaCyc, so a group may be only a fragment of its pathway.

1. Acetylornithine deacetylase (ACODA), EC 3.5.1.16
   N2-Acetyl-L-ornithine + H2O → Acetate + Ornithine  (cytosol)
   Genes: WP_083098713.1

2. Ornithine carbamoyltransferase (OCBT), EC 2.1.3.3
   Carbamoyl phosphate + Ornithine ⇌ L-Citrulline + H+ + Phosphate  (cytosol)
   Genes: WP_083094054.1

3. Argininosuccinate synthase (ARGSS), EC 6.3.4.5
   L-Aspartate + ATP + L-Citrulline → AMP + N(omega)-(L-Arginino)succinate + H+ + Diphosphate  (cytosol)
   Genes: WP_083094052.1

4. Argininosuccinate lyase (ARGSL), EC 4.3.2.1
   N(omega)-(L-Arginino)succinate ⇌ L-Arginine + Fumarate  (cytosol)
   Genes: WP_083094051.1

5. Arginine decarboxylase (ARGDC), EC 4.1.1.19
   L-Arginine + H+ → Agmatine + CO2  (cytosol)
   Genes: WP_083094830.1

6. Agmatinase (AGMT), EC 3.5.3.11
   Agmatine + H2O → Putrescine + Urea  (cytosol)
   Genes: WP_083096556.1

7. Putrescine Transaminase (PTRCTA), EC 2.6.1.82
   2-Oxoglutarate + Putrescine → 4-Aminobutanal + L-Glutamate  (cytosol)

8. Aminobutyraldehyde dehydrogenase (ABUTD), EC 1.2.1.3
   4-Aminobutanal + H2O + NAD+ → 4-Aminobutanoate + 2 H+ + NADH  (cytosol)
   Genes: WP_083092659.1 or WP_083096111.1

9. 4-aminobutyrate transaminase (ABTA), EC 2.6.1.19
   4-Aminobutanoate + 2-Oxoglutarate → L-Glutamate + Succinic semialdehyde  (cytosol)
   Genes: WP_083094874.1 or WP_083099714.1

10. N-acetylglutamate synthase (ACGS), EC 2.3.1.1
   Acetyl-CoA + L-Glutamate → N-Acetyl-L-glutamate + CoA + H+  (cytosol)
   Genes: WP_083094057.1 or WP_083096437.1

11. Acetylglutamate kinase (ACGK), EC 2.7.2.8
   N-Acetyl-L-glutamate + ATP → N-Acetyl-L-glutamyl 5-phosphate + ADP  (cytosol)
   Genes: WP_083094056.1

12. N-acetyl-g-glutamyl-phosphate reductase (AGPR), EC 1.2.1.38
   N-Acetyl-L-glutamate 5-semialdehyde + NADP+ + Phosphate ⇌ N-Acetyl-L-glutamyl 5-phosphate + H+ + NADPH  (cytosol)
   Genes: WP_083094058.1

13. Acetylornithine transaminase (ACOTA), EC 2.6.1.11
   N2-Acetyl-L-ornithine + 2-Oxoglutarate ⇌ N-Acetyl-L-glutamate 5-semialdehyde + L-Glutamate  (cytosol)
   Genes: WP_083094055.1

14. N-acetylornithine deacetylase (NACODA)
   N-Acetyl-L-glutamate 5-semialdehyde + H2O → Acetate + L-Glutamate 5-semialdehyde  (cytosol)
   Genes: WP_083098713.1

15. L-glutamate 5-semialdehyde dehydratase (spontaneous) (G5SADs)
   L-Glutamate 5-semialdehyde → 1-Pyrroline-5-carboxylate + H+ + H2O  (cytosol)
   Genes: none (spontaneous)

16. 1-pyrroline-5-carboxylate dehydrogenase (P5CD), EC 1.5.1.12
   1-Pyrroline-5-carboxylate + 2 H2O + NAD+ → L-Glutamate + H+ + NADH  (cytosol)
   Genes: WP_083095348.1

17. Glutamate 5-kinase (GLU5K), EC 2.7.2.11
   ATP + L-Glutamate → ADP + L-Glutamate 5-phosphate  (cytosol)
   Genes: WP_083096968.1

18. Glutamate-5-semialdehyde dehydrogenase (G5SD), EC 1.2.1.41
   L-Glutamate 5-phosphate + H+ + NADPH → L-Glutamate 5-semialdehyde + NADP+ + Phosphate  (cytosol)
   Genes: WP_083096994.1

19. Glutamate 5 semialdehyde dehydrogenase (G5SD2), EC 1.2.1.41
   L-Glutamate 5-phosphate + H+ + NADH → L-Glutamate 5-semialdehyde + NAD+ + Phosphate  (cytosol)
   Genes: WP_083096994.1

20. 2-keto-4-methylthiobutyrate transamination (UNK3), EC 2.6.1.5, 2.6.1.57
   L-Glutamate + 2-keto-4-methylthiobutyrate → 2-Oxoglutarate + L-Methionine  (cytosol)
   Genes: WP_083099664.1

21. Ornithine transaminase (ORNTA), EC 2.6.1.13
   2-Oxoglutarate + Ornithine → L-Glutamate + L-Glutamate 5-semialdehyde  (cytosol)
   Genes: WP_083099911.1

22. Pyrroline-5-carboxylate reductase (P5CR), EC 1.5.1.2
   1-Pyrroline-5-carboxylate + 2 H+ + NADPH → NADP+ + L-Proline  (cytosol)
   Genes: WP_083095040.1

23. Proline dehydrogenase (PROD2), EC 1.5.99.8
   FAD + L-Proline → 1-Pyrroline-5-carboxylate + FADH2 + H+  (cytosol)
   Genes: WP_083095349.1

24. Pyrroline-5-carboxylate reductase(nadh) (P5CRx), EC 1.5.99.8
   1-Pyrroline-5-carboxylate + 2 H+ + NADH → NAD+ + L-Proline  (cytosol)
   Genes: WP_083095040.1

25. Succinate-semialdehyde dehydrogenase (NAD) (SSALx), EC 1.2.1.24
   H2O + NAD+ + Succinic semialdehyde → 2 H+ + NADH + Succinate  (cytosol)
   Genes: WP_083093699.1 or WP_083094505.1 or WP_083096029.1 or (WP_083095271.1 and WP_083096662.1)

26. Succinate-semialdehyde dehydrogenase (NADP) (SSALy), EC 1.2.1.79
   H2O + NADP+ + Succinic semialdehyde → 2 H+ + NADPH + Succinate  (cytosol)
   Genes: WP_083094505.1 or WP_083094671.1 or WP_083095271.1 or WP_083095583.1 or WP_083096029.1 or WP_083096662.1 or (WP_083095271.1 and WP_083096662.1)

27. Spermidine synthase (SPMS), EC 2.5.1.16
   S-Adenosylmethioninamine + Putrescine → 5-Methylthioadenosine + H+ + Spermidine  (cytosol)
   Genes: WP_083094883.1

28. 5  methylthioadenosine phosphorylase (MTAP), EC 2.4.2.28
   5-Methylthioadenosine + Phosphate → Adenine + 5-Methylthio-5-deoxy-D-ribose 1-phosphate  (cytosol)
   Genes: WP_083095087.1

29. 5-methylthioribose-1-phosphate isomerase (MTRI), EC 5.3.1.23
   5-Methylthio-5-deoxy-D-ribose 1-phosphate ⇌ 5-Methylthio-5-deoxy-D-ribulose 1-phosphate  (cytosol)

30. 5-Methylthio-5-deoxy-D-ribulose 1-phosphate dehydratase (MDRPD), EC 4.2.1.109
   5-Methylthio-5-deoxy-D-ribulose 1-phosphate → H2O + 2,3-diketo-5-methylthio-1-phosphopentane  (cytosol)

31. 2 3 diketo 5 methylthio 1 phosphopentane degradation reaction (DKMPPD2)
   3 H2O + 2,3-diketo-5-methylthio-1-phosphopentane → Formate + 6 H+ + Phosphate + 2-keto-4-methylthiobutyrate  (cytosol)

32. Adenosylmethionine decarboxylase (ADMDC), EC 4.1.1.50
   S-Adenosyl-L-methionine + H+ → S-Adenosylmethioninamine + CO2  (cytosol)

33. Carbamoyl-phosphate synthase (glutamine-hydrolysing) (CBPS), EC 6.3.5.5
   2 ATP + L-Glutamine + H2O + Bicarbonate → 2 ADP + Carbamoyl phosphate + L-Glutamate + 2 H+ + Phosphate  (cytosol)
   Genes: WP_083094814.1 or WP_083094815.1

Genes: WP_083094874.1, WP_083099714.1, WP_083092659.1, WP_083096111.1, WP_083094056.1, WP_083094057.1, WP_083096437.1, WP_083098713.1, WP_083094055.1, WP_083096556.1, WP_083094058.1, WP_083094830.1, WP_083094051.1, WP_083094052.1, WP_083094814.1, WP_083094815.1, WP_083096994.1, WP_083096968.1, WP_083095087.1, WP_083094054.1, WP_083099911.1, WP_083095348.1, WP_083095040.1, WP_083095349.1, WP_083094883.1, WP_083093699.1, WP_083094505.1, WP_083096029.1, WP_083095271.1, WP_083096662.1, WP_083094671.1, WP_083095583.1, WP_083099664.1